A KEGG organism pathway
Organism: Chlamydotis macqueenii (Macqueen's bustard) (Eukaryotes > Animals > Birds > other Neoaves)
The steps and any description are KEGG's general ones. This genome's genes are matched to them by orthology.

Reaction sequence 1
(1) L-Glutamate => 4-Aminobutanoate. L-Glutamate <=> 4-Aminobutanoate + CO2 (R00261, EC 4.1.1.15). Catalysed by glutamate decarboxylase: GAD2 (104479328), GAD1 (104474290).
(2) 4-Aminobutanoate <=> Succinate semialdehyde. 4-Aminobutanoate + 2-Oxoglutarate <=> Succinate semialdehyde + L-Glutamate (R01648, EC 2.6.1.19). Catalysed by 4-aminobutyrate aminotransferase / (S)-3-amino-2-methylpropionate transaminase: ABAT (104486069).
(3) Succinate semialdehyde => Succinate. Succinate semialdehyde + NAD+ + H2O <=> Succinate + NADH + H+ (R00713, EC 1.2.1.24). Catalysed by succinate-semialdehyde dehydrogenase: ALDH5A1 (104473534).

Further reactions
- L-Glutamate <=> Ammonia + 2-Oxoglutarate. L-Glutamate + NAD+ + H2O <=> 2-Oxoglutarate + Ammonia + NADH + H+ (R00243, EC 1.4.1.3). Catalysed by glutamate dehydrogenase (NAD(P)+): GLUD1 (104480892).
- L-Glutamate <=> Ammonia + 2-Oxoglutarate. L-Glutamate + NADP+ + H2O <=> 2-Oxoglutarate + Ammonia + NADPH + H+ (R00248, EC 1.4.1.3). Catalysed by glutamate dehydrogenase (NAD(P)+): GLUD1.
- L-Glutamate => L-Glutamine. ATP + L-Glutamate + Ammonia <=> ADP + Orthophosphate + L-Glutamine (R00253, EC 6.3.1.2). Catalysed by glutamine synthetase: GLUL (104479947), 104480411.
- Ammonia => Carbamoyl phosphate. 2 ATP + Ammonia + CO2 + H2O <=> 2 ADP + Orthophosphate + Carbamoyl phosphate (R00149, EC 6.3.4.16). Catalysed by carbamoyl-phosphate synthase (ammonia): CPS1 (104477513).
- 2-Oxoglutaramate => 2-Oxoglutarate. 2-Oxoglutaramate + H2O <=> 2-Oxoglutarate + Ammonia (R00269, EC 3.5.1.3). Catalysed by omega-amidase: NIT2 (104484348).
- L-Glutamine => D-Glucosamine 6-phosphate. L-Glutamine + D-Fructose 6-phosphate <=> L-Glutamate + D-Glucosamine 6-phosphate (R00768, EC 2.6.1.16). Catalysed by glutamine---fructose-6-phosphate transaminase (isomerizing): GFPT2 (104487295), GFPT1 (104473868).
- L-Glutamine => 5-Phosphoribosylamine. 5-Phosphoribosylamine + Diphosphate + L-Glutamate <=> L-Glutamine + 5-Phospho-alpha-D-ribose 1-diphosphate + H2O (R01072, EC 2.4.2.14). Catalysed by amidophosphoribosyltransferase: PPAT (104473804).
- (S)-1-Pyrroline-5-carboxylate <=> L-Glutamate. (S)-1-Pyrroline-5-carboxylate + NAD+ + 2 H2O <=> L-Glutamate + NADH + H+ (R00707, EC 1.2.1.88). Catalysed by 1-pyrroline-5-carboxylate dehydrogenase: ALDH4A1 (104477289).
- (S)-1-Pyrroline-5-carboxylate <=> L-Glutamate. (S)-1-Pyrroline-5-carboxylate + NADP+ + 2 H2O <=> L-Glutamate + NADPH + H+ (R00708, EC 1.2.1.88). Catalysed by 1-pyrroline-5-carboxylate dehydrogenase: ALDH4A1.
- Citrate => beta-Citryl-L-glutamate. ATP + Citrate + L-Glutamate <=> ADP + Orthophosphate + beta-Citryl-L-glutamate (R10677, EC 6.3.1.17). Catalysed by beta-citrylglutamate/N-acetylaspartylglutamate synthase: RIMKLB (104474785).
- L-Alanine <=> Pyruvate. L-Alanine + 2-Oxoglutarate <=> Pyruvate + L-Glutamate (R00258, EC 2.6.1.2). Catalysed by alanine transaminase: GPT2 (104473974).
- L-Alanine => Pyruvate. L-Alanine + Glyoxylate <=> Pyruvate + Glycine (R00369, EC 2.6.1.44). Catalysed by alanine-glyoxylate transaminase / (R)-3-amino-2-methylpropionate-pyruvate transaminase: AGXT2 (104473332); alanine-glyoxylate transaminase / serine-glyoxylate transaminase / serine-pyruvate transaminase: AGXT (104479900).
- 2-Oxosuccinamate => Oxaloacetate. 2-Oxosuccinamate + H2O <=> Oxaloacetate + Ammonia (R00348, EC 3.5.1.3). Catalysed by omega-amidase: NIT2.
- L-Aspartate <=> Oxaloacetate. L-Aspartate + 2-Oxoglutarate <=> Oxaloacetate + L-Glutamate (R00355, EC 2.6.1.1). Catalysed by aspartate aminotransferase, cytoplasmic: GOT1 (104476652); aspartate aminotransferase, mitochondrial: GOT2 (104486868).
- L-Aspartate => Oxaloacetate. L-Aspartate + H2O + Oxygen <=> Oxaloacetate + Ammonia + Hydrogen peroxide (R00357, EC 1.4.3.2). Catalysed by L-amino-acid oxidase: IL4I1 (104474575).
- D-Aspartate => Oxaloacetate. D-Aspartate + H2O + Oxygen <=> Oxaloacetate + Ammonia + Hydrogen peroxide (R00359, EC 1.4.3.1). Catalysed by D-aspartate oxidase: DDO (104479799).
- L-Asparagine => L-Aspartate. L-Asparagine + H2O <=> L-Aspartate + Ammonia (R00485, EC 3.5.1.1). Catalysed by L-asparaginase / beta-aspartyl-peptidase: ASRGL1 (104483284).
- L-Aspartate => N-Acetyl-L-aspartate. Acetyl-CoA + L-Aspartate <=> CoA + N-Acetyl-L-aspartate (R00487, EC 2.3.1.17). Catalysed by aspartate N-acetyltransferase: ASPNAT (104487652).
- N-Acetyl-L-aspartate => L-Aspartate. N-Acetyl-L-aspartate + H2O <=> Acetate + L-Aspartate (R00488, EC 3.5.1.15). Catalysed by aspartoacylase: ASPA (104481761).
- L-Aspartate => N6-(1,2-Dicarboxyethyl)-AMP. GTP + IMP + L-Aspartate <=> GDP + Orthophosphate + N6-(1,2-Dicarboxyethyl)-AMP (R01135, EC 6.3.4.4). Catalysed by adenylosuccinate synthase: ADSS2 (104476112), ADSS1 (104474279).
- N6-(1,2-Dicarboxyethyl)-AMP => Fumarate. N6-(1,2-Dicarboxyethyl)-AMP <=> Fumarate + AMP (R01083, EC 4.3.2.2). Catalysed by adenylosuccinate lyase: ADSL (104473687).
- N-Acetyl-L-aspartate => N-Acetylaspartylglutamate. ATP + N-Acetyl-L-aspartate + L-Glutamate <=> ADP + Orthophosphate + N-Acetylaspartylglutamate (R10678, EC 6.3.2.41). Catalysed by beta-citrylglutamate/N-acetylaspartylglutamate synthase: RIMKLB.
- N-Acetylaspartylglutamate => N-Acetyl-L-aspartate. N-Acetylaspartylglutamate + H2O <=> N-Acetyl-L-aspartate + L-Glutamate (R10687, EC 3.4.17.21). Catalysed by glutamate carboxypeptidase II (folate hydrolase 1): 104473524.
- N-Acetylaspartylglutamylglutamate => N-Acetylaspartylglutamate. N-Acetylaspartylglutamylglutamate + H2O <=> N-Acetylaspartylglutamate + L-Glutamate (R10688, EC 3.4.17.21). Catalysed by glutamate carboxypeptidase II (folate hydrolase 1): 104473524.

Compounds on the reference map, across all species
Ammonia; Pyruvate; L-Glutamate; 2-Oxoglutarate; Oxaloacetate; L-Alanine; Succinate; L-Aspartate; L-Glutamine; Fumarate; L-Asparagine; Citrate; Carbamoyl phosphate; Succinate semialdehyde; 4-Aminobutanoate; D-Glucosamine 6-phosphate; D-Aspartate; N-Carbamoyl-L-aspartate; 2-Oxoglutaramate; N-Acetyl-L-aspartate; 2-Oxosuccinamate; 5-Phosphoribosylamine; N-(L-Arginino)succinate; N6-(1,2-Dicarboxyethyl)-AMP; (S)-1-Pyrroline-5-carboxylate; N-Acetylaspartylglutamate; beta-Citryl-L-glutamate; N-Acetylaspartylglutamylglutamate

The pathway described above: Alanine, aspartate and glutamate metabolism - Chlamydotis macqueenii (Macqueen's bustard)
KEGG pathway cmac00250
Class: Metabolism > Amino acid metabolism

Modules complete in this genome
- GABA (gamma-Aminobutyrate) shunt (M00027)

Related pathways
- Glycolysis / Gluconeogenesis; Citrate cycle (TCA cycle); Arginine biosynthesis; Purine metabolism; Pyrimidine metabolism; Glycine, serine and threonine metabolism; Arginine and proline metabolism; Histidine metabolism; beta-Alanine metabolism; D-Amino acid metabolism; Glutathione metabolism; Amino sugar and nucleotide sugar metabolism; Pyruvate metabolism; Glyoxylate and dicarboxylate metabolism; Butanoate metabolism; Nicotinate and nicotinamide metabolism; Pantothenate and CoA biosynthesis; Porphyrin metabolism; Nitrogen metabolism
